EMBL GEMs Aliiglaciecola lipolytica E3: Arginine and proline metabolism
Organism: Aliiglaciecola lipolytica E3
30 reactions and 30 genes.
The model file names no subsystems; reactions are grouped by the subsystem or pathway that their identifiers have in BiGG, VMH, KEGG or MetaCyc, so a group may be only a fragment of its pathway.

1. Acetylornithine deacetylase (ACODA), EC 3.5.1.16
   N2-Acetyl-L-ornithine + H2O → Acetate + Ornithine  (cytosol)
   Genes: WP_008845881.1

2. Ornithine carbamoyltransferase (OCBT), EC 2.1.3.3
   Carbamoyl phosphate + Ornithine ⇌ L-Citrulline + H+ + Phosphate  (cytosol)
   Genes: WP_008845878.1

3. Argininosuccinate synthase (ARGSS), EC 6.3.4.5
   L-Aspartate + ATP + L-Citrulline → AMP + N(omega)-(L-Arginino)succinate + H+ + Diphosphate  (cytosol)
   Genes: WP_008845876.1 or WP_008845877.1

4. Argininosuccinate lyase (ARGSL), EC 4.3.2.1
   N(omega)-(L-Arginino)succinate ⇌ L-Arginine + Fumarate  (cytosol)
   Genes: WP_008845876.1

5. Arginine decarboxylase (ARGDC), EC 4.1.1.19
   L-Arginine + H+ → Agmatine + CO2  (cytosol)
   Genes: WP_008846317.1

6. Arginine succinyltransferase (AST), EC 2.3.1.109
   L-Arginine + Succinyl-CoA → CoA + H+ + N2-Succinyl-L-arginine  (cytosol)
   Genes: WP_008845850.1

7. Succinylarginine dihydrolase (SADH), EC 3.5.3.23
   2 H+ + 2 H2O + N2-Succinyl-L-arginine → CO2 + 2 Ammonium + N2-Succinyl-L-ornithine  (cytosol)
   Genes: WP_008844704.1 or WP_008845851.1

8. Succinylornithine transaminase (SOTA), EC 2.6.1.81
   2-Oxoglutarate + N2-Succinyl-L-ornithine → L-Glutamate + N2-Succinyl-L-glutamate 5-semialdehyde  (cytosol)
   Genes: WP_008845851.1

9. N-acetylglutamate synthase (ACGS), EC 2.3.1.1
   Acetyl-CoA + L-Glutamate → N-Acetyl-L-glutamate + CoA + H+  (cytosol)
   Genes: WP_008845875.1 or WP_008846465.1

10. Acetylglutamate kinase (ACGK), EC 2.7.2.8
   N-Acetyl-L-glutamate + ATP → N-Acetyl-L-glutamyl 5-phosphate + ADP  (cytosol)
   Genes: WP_008845879.1

11. N-acetyl-g-glutamyl-phosphate reductase (AGPR), EC 1.2.1.38
   N-Acetyl-L-glutamate 5-semialdehyde + NADP+ + Phosphate ⇌ N-Acetyl-L-glutamyl 5-phosphate + H+ + NADPH  (cytosol)
   Genes: WP_008845880.1

12. Acetylornithine transaminase (ACOTA), EC 2.6.1.11
   N2-Acetyl-L-ornithine + 2-Oxoglutarate ⇌ N-Acetyl-L-glutamate 5-semialdehyde + L-Glutamate  (cytosol)
   Genes: WP_008845851.1

13. N-acetylornithine deacetylase (NACODA)
   N-Acetyl-L-glutamate 5-semialdehyde + H2O → Acetate + L-Glutamate 5-semialdehyde  (cytosol)
   Genes: WP_008845881.1

14. L-glutamate 5-semialdehyde dehydratase (spontaneous) (G5SADs)
   L-Glutamate 5-semialdehyde → 1-Pyrroline-5-carboxylate + H+ + H2O  (cytosol)
   Genes: none (spontaneous)

15. 1-pyrroline-5-carboxylate dehydrogenase (P5CD), EC 1.5.1.12
   1-Pyrroline-5-carboxylate + 2 H2O + NAD+ → L-Glutamate + H+ + NADH  (cytosol)
   Genes: WP_008846594.1

16. Glutamate 5-kinase (GLU5K), EC 2.7.2.11
   ATP + L-Glutamate → ADP + L-Glutamate 5-phosphate  (cytosol)
   Genes: WP_008846075.1 or WP_008846529.1

17. Glutamate-5-semialdehyde dehydrogenase (G5SD), EC 1.2.1.41
   L-Glutamate 5-phosphate + H+ + NADPH → L-Glutamate 5-semialdehyde + NADP+ + Phosphate  (cytosol)
   Genes: WP_008846076.1

18. Pyrroline-5-carboxylate reductase (P5CR), EC 1.5.1.2
   1-Pyrroline-5-carboxylate + 2 H+ + NADPH → NADP+ + L-Proline  (cytosol)
   Genes: WP_008845456.1

19. Proline dehydrogenase (PROD2), EC 1.5.99.8
   FAD + L-Proline → 1-Pyrroline-5-carboxylate + FADH2 + H+  (cytosol)
   Genes: WP_008846594.1

20. Succinylglutamic semialdehyde dehydrogenase (SGSAD), EC 1.2.1.71
   H2O + NAD+ + N2-Succinyl-L-glutamate 5-semialdehyde → 2 H+ + NADH + N2-Succinyl-L-glutamate  (cytosol)
   Genes: WP_008845849.1

21. Succinylglutamate desuccinylase (SGDS), EC 3.5.1.96
   H2O + N2-Succinyl-L-glutamate → L-Glutamate + Succinate  (cytosol)
   Genes: WP_008843372.1

22. Aminopeptidase (pro-gly) (AMPTASEPG)
   H2O + L-Prolinylglycine → Glycine + L-Proline  (cytosol)
   Genes: WP_008844628.1 or WP_008845918.1 or WP_008846454.1

23. Carbamoyl-phosphate synthase (glutamine-hydrolysing) (CBPS), EC 6.3.5.5
   2 ATP + L-Glutamine + H2O + Bicarbonate → 2 ADP + Carbamoyl phosphate + L-Glutamate + 2 H+ + Phosphate  (cytosol)
   Genes: WP_008842747.1 or WP_008842748.1 or (WP_008842747.1 and WP_008842748.1)

24. Putrescine Transaminase (PTRCTA), EC 2.6.1.82
   2-Oxoglutarate + Putrescine → 4-Aminobutanal + L-Glutamate  (cytosol)

25. Aminobutyraldehyde dehydrogenase (ABUTD), EC 1.2.1.3
   4-Aminobutanal + H2O + NAD+ → 4-Aminobutanoate + 2 H+ + NADH  (cytosol)
   Genes: WP_008846550.1

26. 4-aminobutyrate transaminase (ABTA), EC 2.6.1.19
   4-Aminobutanoate + 2-Oxoglutarate → L-Glutamate + Succinic semialdehyde  (cytosol)
   Genes: WP_008843685.1

27. Succinate-semialdehyde dehydrogenase (NAD) (SSALx), EC 1.2.1.24
   H2O + NAD+ + Succinic semialdehyde → 2 H+ + NADH + Succinate  (cytosol)
   Genes: WP_008842655.1 or WP_008842706.1 or WP_008843686.1

28. Succinate-semialdehyde dehydrogenase (NADP) (SSALy), EC 1.2.1.79
   H2O + NADP+ + Succinic semialdehyde → 2 H+ + NADPH + Succinate  (cytosol)
   Genes: WP_008842655.1 or WP_008843686.1

29. Glutathionylspermidine amidase (GSPMDA), EC 3.5.1.-, 3.5.1.78
   Glutathionylspermidine + H2O → Reduced glutathione + Spermidine  (cytosol)
   Genes: WP_008845736.1

30. Glutathionylspermidine synthetase (GSPMDS), EC 6.3.1.8, 6.3.1.9
   ATP + Reduced glutathione + Spermidine → ADP + Glutathionylspermidine + H+ + Phosphate  (cytosol)
   Genes: WP_008845736.1

Genes: WP_008843685.1, WP_008846550.1, WP_008845879.1, WP_008845875.1, WP_008846465.1, WP_008845881.1, WP_008845851.1, WP_008845880.1, WP_008844628.1, WP_008845918.1, WP_008846454.1, WP_008846317.1, WP_008845876.1, WP_008845877.1, WP_008845850.1, WP_008842747.1, WP_008842748.1, WP_008846076.1, WP_008846075.1, WP_008846529.1, WP_008845736.1, WP_008845878.1, WP_008846594.1, WP_008845456.1, WP_008844704.1, WP_008843372.1, WP_008845849.1, WP_008842655.1, WP_008842706.1, WP_008843686.1